A KEGG organism pathway
Organism: Listeria ivanovii subsp. ivanovii PAM 55 (Prokaryotes > Bacteria > Bacilli > Listeria)
Projected from a reference pathway through KEGG orthologs, so not all of it need apply to this organism.

Reactions:
  5-Oxopentanoate <=> Glutarate. 5-Oxopentanoate + NAD+ + H2O <=> Glutarate + NADH + H+ (R02401, EC 1.2.1.20). Catalysed by succinate-semialdehyde dehydrogenase / glutarate-semialdehyde dehydrogenase: LIV_0855.
  Acetoacetyl-CoA => Acetyl-CoA. 2 Acetyl-CoA <=> CoA + Acetoacetyl-CoA (R00238, EC 2.3.1.9). Catalysed by acetyl-CoA C-acetyltransferase: LIV_1373.
  Enzyme N6-(dihydrolipoyl)lysine => Enzyme N6-(lipoyl)lysine. Enzyme N6-(dihydrolipoyl)lysine + NAD+ <=> Enzyme N6-(lipoyl)lysine + NADH + H+ (R07618, EC 1.8.1.4). Catalysed by dihydrolipoyl dehydrogenase: PdhD (LIV_1000), LIV_1322.
  D-Lysine <=> 6-Amino-2-oxohexanoate. D-Lysine + 2-Oxo acid <=> 6-Amino-2-oxohexanoate + D-Amino acid (R02851, EC 2.6.1.21). Catalysed by D-alanine transaminase: daaA (LIV_1585).

This pathway is Lysine degradation - Listeria ivanovii subsp. ivanovii PAM 55.
KEGG pathway liv00310
Class: Metabolism > Amino acid metabolism
